EMBL GEMs Actinomadura meyerae DSM 44715: Transport, Inner Membrane
Organism: Actinomadura meyerae DSM 44715
141 reactions and 94 genes.
The model file names no subsystems; reactions are grouped by the subsystem or pathway that their identifiers have in BiGG, VMH, KEGG or MetaCyc, so a group may be only a fragment of its pathway.

1. 1,2 diacylglycerol transport via flipping (periplasm to cytoplasm, n-C12:0) (12DGR120tipp)
   1,2-Diacyl-sn-glycerol (didodecanoyl, n-C12:0) [periplasm] -> 1,2-Diacyl-sn-glycerol (didodecanoyl, n-C12:0) [cytosol]

2. 1,2 diacylglycerol transport via flipping (periplasm to cytoplasm, n-C16:1) (12DGR161tipp)
   1,2-Diacyl-sn-glycerol (dihexadec-9-enoyl, n-C16:1) [periplasm] -> 1,2-Diacyl-sn-glycerol (dihexadec-9-enoyl, n-C16:1) [cytosol]

3. 2-Acyl-sn-glycero-3-phosphoethanolamine (n-C12:0) transporter via facilitated diffusion (periplasm) (2AGPE120tipp)
   2-Acyl-sn-glycero-3-phosphoethanolamine (n-C12:0) [periplasm] -> 2-Acyl-sn-glycero-3-phosphoethanolamine (n-C12:0) [cytosol]

4. 2-Acyl-sn-glycero-3-phosphoethanolamine (n-C14:0) transporter via facilitated diffusion (periplasm) (2AGPE140tipp)
   2-Acyl-sn-glycero-3-phosphoethanolamine (n-C14:0) [periplasm] -> 2-Acyl-sn-glycero-3-phosphoethanolamine (n-C14:0) [cytosol]

5. 2-Acyl-sn-glycero-3-phosphoethanolamine (n-C14:1) transporter via facilitated diffusion (periplasm) (2AGPE141tipp)
   2-Acyl-sn-glycero-3-phosphoethanolamine (n-C14:1) [periplasm] -> 2-Acyl-sn-glycero-3-phosphoethanolamine (n-C14:1) [cytosol]

6. 2-Acyl-sn-glycero-3-phosphoethanolamine (n-C16:0) transporter via facilitated diffusion (periplasm) (2AGPE160tipp)
   2-Acyl-sn-glycero-3-phosphoethanolamine (n-C16:0) [periplasm] -> 2-Acyl-sn-glycero-3-phosphoethanolamine (n-C16:0) [cytosol]

7. 2-Acyl-sn-glycero-3-phosphoethanolamine (n-C16:1) transporter via facilitated diffusion (periplasm) (2AGPE161tipp)
   2-Acyl-sn-glycero-3-phosphoethanolamine (n-C16:1) [periplasm] -> 2-Acyl-sn-glycero-3-phosphoethanolamine (n-C16:1) [cytosol]

8. 2-Acyl-sn-glycero-3-phosphoethanolamine (n-C18:0) transporter via facilitated diffusion (periplasm) (2AGPE180tipp)
   2-Acyl-sn-glycero-3-phosphoethanolamine (n-C18:0) [periplasm] -> 2-Acyl-sn-glycero-3-phosphoethanolamine (n-C18:0) [cytosol]

9. 2-Acyl-sn-glycero-3-phosphoethanolamine (n-C18:1) transporter via facilitated diffusion (periplasm) (2AGPE181tipp)
   2-Acyl-sn-glycero-3-phosphoethanolamine (n-C18:1) [periplasm] -> 2-Acyl-sn-glycero-3-phosphoethanolamine (n-C18:1) [cytosol]

10. 2-Acyl-sn-glycero-3-phosphoglycerol (n-C14:1) transporter via facilitated diffusion (periplasm) (2AGPG141tipp)
   2-Acyl-sn-glycero-3-phosphoglycerol (n-C14:1) [periplasm] -> 2-Acyl-sn-glycero-3-phosphoglycerol (n-C14:1) [cytosol]

11. H+/Isovalerate symport (periplasm) (3MBt2pp)
   H+ [periplasm] + 3-Methylbutanoic acid [periplasm] -> H+ [cytosol] + 3-Methylbutanoic acid [cytosol]
   Genes: WP_089330934.1

12. Na+/Isovalerate symport (periplasm) (3MBt4pp)
   Sodium [periplasm] + 3-Methylbutanoic acid [periplasm] -> Sodium [cytosol] + 3-Methylbutanoic acid [cytosol]
   Genes: WP_089330934.1

13. 4-hydroxybenzoaldehyde transport in via proton symport  (periplasm) (4HBALDt2pp)
   H+ [periplasm] + 4-Hydroxybenzaldehyde [periplasm] -> H+ [cytosol] + 4-Hydroxybenzaldehyde [cytosol]

14. 4 hydroxyphenylacetate transport in via proton symport periplasm (4HOXPACt2pp)
   H+ [periplasm] + 4-Hydroxyphenylacetate [periplasm] -> H+ [cytosol] + 4-Hydroxyphenylacetate [cytosol]
   Genes: WP_089326876.1

15. Acetate reversible transport via proton symport (periplasm) (ACt2rpp)
   Acetate [periplasm] + H+ [periplasm] <-> Acetate [cytosol] + H+ [cytosol]
   Genes: WP_089330934.1

16. Na+/Acetate symport (periplasm) (ACt4pp)
   Acetate [periplasm] + Sodium [periplasm] <-> Acetate [cytosol] + Sodium [cytosol]
   Genes: WP_089330934.1

17. Adenine transport via proton symport (reversible) (periplasm) (ADEt2rpp)
   Adenine [periplasm] + H+ [periplasm] <-> Adenine [cytosol] + H+ [cytosol]
   Genes: WP_089323942.1

18. Adenosine transport in via proton symport (periplasm) (ADNt2pp)
   Adenosine [periplasm] + H+ [periplasm] <-> Adenosine [cytosol] + H+ [cytosol]

19. D-alanyl-D-alanine (DalaDala) transport via ABC system (periplasm) (ALAALAabcpp)
   ATP [cytosol] + H2O [cytosol] + D-Alanyl-D-alanine [periplasm] -> ADP [cytosol] + D-Alanyl-D-alanine [cytosol] + H+ [cytosol] + Phosphate [cytosol]
   Genes: (WP_089325979.1 and WP_089327684.1 and WP_089329749.1 and WP_089330291.1 and WP_089331040.1) or (WP_089325979.1 and WP_089327684.1 and WP_089329749.1 and WP_089330352.1 and WP_089331040.1) or (WP_089325979.1 and WP_089329749.1 and WP_089330291.1 and WP_089331039.1 and WP_089331040.1) or (WP_089325979.1 and WP_089329749.1 and WP_089330352.1 and WP_089331039.1 and WP_089331040.1) or (WP_089327284.1 and WP_089329749.1 and WP_089330352.1 and WP_089331039.1 and WP_089331040.1)

20. L-alanine transport in via proton symport (periplasm) (ALAt2pp)
   L-Alanine [periplasm] + H+ [periplasm] -> L-Alanine [cytosol] + H+ [cytosol]
   Genes: WP_089330627.1

21. L-arabinose transport via proton antiport (periplasm) (ARBt3ipp)
   L-Arabinose [cytosol] + H+ [periplasm] -> H+ [cytosol] + L-Arabinose [periplasm]
   Genes: WP_089328358.1

22. L-arginine transport via ABC system (periplasm) (ARGabcpp), EC 3.6.3.21
   ATP [cytosol] + H2O [cytosol] + L-Arginine [periplasm] -> ADP [cytosol] + L-Arginine [cytosol] + H+ [cytosol] + Phosphate [cytosol]
   Genes: WP_089323970.1 and WP_089328097.1

23. Arsenite transporter via sodium antiport (periplasm) (ASO3t4pp)
   Arsenite [cytosol] + Sodium [periplasm] -> Sodium [cytosol] + Arsenite [periplasm]
   Genes: WP_089327970.1

24. Arsenite efflux via ATP hydrolysis (periplasm) (ASO3t8pp), EC 3.6.3.16
   Arsenite [cytosol] + ATP [cytosol] + H2O [cytosol] -> ADP [cytosol] + H+ [cytosol] + Phosphate [cytosol] + Arsenite [periplasm]
   Genes: WP_089331102.1

25. Beta-alanine transport in via proton symport (periplasm) (BALAt2pp)
   Beta-Alanine [periplasm] + H+ [periplasm] -> Beta-Alanine [cytosol] + H+ [cytosol]
   Genes: WP_089330627.1

26. Butanesulfonate transport via ABC system (periplasm) (BUTSO3abcpp)
   ATP [cytosol] + H2O [cytosol] + Butanesulfonate [periplasm] -> ADP [cytosol] + Butanesulfonate [cytosol] + H+ [cytosol] + Phosphate [cytosol]
   Genes: (WP_089325189.1 and WP_089325190.1 and WP_089325191.1) or (WP_089325333.1 and WP_089327003.1 and WP_089327005.1) or (WP_089326138.1 and WP_089329510.1 and WP_089329512.1)

27. Butyrate transport via proton symport, reversible (periplasm) (BUTt2rpp)
   Butyrate (n-C4:0) [periplasm] + H+ [periplasm] <-> Butyrate (n-C4:0) [cytosol] + H+ [cytosol]
   Genes: WP_089330934.1

28. Butyrate transport via sodium symport (periplasm) (BUTt4pp)
   Butyrate (n-C4:0) [periplasm] + Sodium [periplasm] -> Butyrate (n-C4:0) [cytosol] + Sodium [cytosol]
   Genes: WP_089330934.1

29. Benzyl alcohol transport in via proton symport (periplasm) (BZALCt2pp)
   H+ [periplasm] + Benzyl alcohol [periplasm] -> H+ [cytosol] + Benzyl alcohol [cytosol]

30. Benzoate transport in via proton symport (periplasm) (BZt1pp)
   H+ [periplasm] + Benzoate [periplasm] -> H+ [cytosol] + Benzoate [cytosol]
   Genes: WP_089328875.1

31. Calcium transport via ABC system (periplasm) (CA2abcpp), EC 3.6.3.8
   ATP [cytosol] + H2O [cytosol] + Calcium [periplasm] -> ADP [cytosol] + Calcium [cytosol] + H+ [cytosol] + Phosphate [cytosol]
   Genes: WP_089330471.1

32. Cellobiose transport via PEPPyr PTS (CELBpts)
   Phosphoenolpyruvate [cytosol] + Cellobiose [extracellular space] -> Pyruvate [cytosol] + 6pgg c [cytosol]

33. Pyruvate reversible transport via proton symport (periplasm) (PYRt2rpp)
   H+ [periplasm] + Pyruvate [periplasm] <-> H+ [cytosol] + Pyruvate [cytosol]
   Genes: WP_089330934.1

34. L-Cysteinylglycine (Cys-Gly) transport via ABC system (periplasm) (CGLYabcpp)
   ATP [cytosol] + H2O [cytosol] + Cys-Gly [periplasm] -> ADP [cytosol] + Cys-Gly [cytosol] + H+ [cytosol] + Phosphate [cytosol]
   Genes: (WP_089325979.1 and WP_089327684.1 and WP_089329749.1 and WP_089330291.1 and WP_089331040.1) or (WP_089325979.1 and WP_089327684.1 and WP_089329749.1 and WP_089330352.1 and WP_089331040.1) or (WP_089325979.1 and WP_089329749.1 and WP_089330291.1 and WP_089331039.1 and WP_089331040.1) or (WP_089325979.1 and WP_089329749.1 and WP_089330352.1 and WP_089331039.1 and WP_089331040.1) or (WP_089327284.1 and WP_089329749.1 and WP_089330352.1 and WP_089331039.1 and WP_089331040.1)

35. CO2 transporter via diffusion (periplasm) (CO2tpp)
   CO2 [periplasm] <-> CO2 [cytosol]
   Genes: none (spontaneous)

36. D-carnitine outward transport (H+ antiport) (CRNDt2rpp)
   D-Carnitine [periplasm] + H+ [periplasm] <-> D-Carnitine [cytosol] + H+ [cytosol]
   Genes: WP_089329684.1

37. L-carnitine outward transport (H+ antiport) (CRNt2rpp)
   L-Carnitine [periplasm] + H+ [periplasm] <-> L-Carnitine [cytosol] + H+ [cytosol]
   Genes: WP_089329684.1

38. Crotonobetaine transport via ABC system (periplasm) (CTBTabcpp)
   ATP [cytosol] + H2O [cytosol] + Crotonobetaine [periplasm] -> ADP [cytosol] + Crotonobetaine [cytosol] + H+ [cytosol] + Phosphate [cytosol]

39. Cronobetaine outward transport (H+ antiport) (CTBTt2rpp)
   Crotonobetaine [periplasm] + H+ [periplasm] <-> Crotonobetaine [cytosol] + H+ [cytosol]
   Genes: WP_089329684.1

40. Copper transport via ABC system (periplasm) (CUabcpp), EC 3.6.3.4
   ATP [cytosol] + H2O [cytosol] + Cu2+ [periplasm] -> ADP [cytosol] + Cu2+ [cytosol] + H+ [cytosol] + Phosphate [cytosol]
   Genes: WP_089323854.1 and WP_089323855.1 and WP_089324258.1

41. Cytidine transport in via proton symport (periplasm) (CYTDt2pp)
   Cytidine [periplasm] + H+ [periplasm] <-> Cytidine [cytosol] + H+ [cytosol]

42. D-alanine transport in via proton symport (periplasm) (DALAt2pp)
   D-Alanine [periplasm] + H+ [periplasm] -> D-Alanine [cytosol] + H+ [cytosol]
   Genes: WP_089330627.1

43. D-arabinose transport via proton antiport (periplasm) (DARBt3ipp)
   H+ [periplasm] + D Arabinose [cytosol] -> H+ [cytosol] + D Arabinose [periplasm]
   Genes: WP_089325026.1 or WP_089328358.1

44. D-lactate transport via proton symport (periplasm) (D_LACt2pp)
   H+ [periplasm] + D-Lactate [periplasm] <-> H+ [cytosol] + D-Lactate [cytosol]
   Genes: WP_089329689.1

45. D-serine transport in via proton symport (periplasm) (DSERt2pp)
   H+ [periplasm] + D-Serine [periplasm] -> H+ [cytosol] + D-Serine [cytosol]
   Genes: WP_089330627.1

46. Ethanesulfonate transport via ABC system (periplasm) (ETHSO3abcpp)
   ATP [cytosol] + H2O [cytosol] + Ethanesulfonate [periplasm] -> ADP [cytosol] + Ethanesulfonate [cytosol] + H+ [cytosol] + Phosphate [cytosol]
   Genes: (WP_089325189.1 and WP_089325190.1 and WP_089325191.1) or (WP_089325333.1 and WP_089327003.1 and WP_089327005.1) or (WP_089329510.1 and WP_089329511.1 and WP_089329512.1)

47. Ethanol reversible transport via diffusion (periplasm) (ETOHtrpp)
   Ethanol [periplasm] <-> Ethanol [cytosol]
   Genes: none (spontaneous)

48. Fatty-acid--CoA ligase (isobutanoate transport via vectoral Co-A coupling) (FACOAL40It2pp)
   ATP [cytosol] + Coenzyme A [cytosol] + H+ [periplasm] + Isobutyrate [periplasm] -> AMP [cytosol] + H+ [cytosol] + Diphosphate [cytosol] + Isobutyryl-CoA [cytosol]

49. Iron (II) transport via ABC system (GTP) (periplasm) (FE2Gabcpp)
   GTP [cytosol] + H2O [cytosol] + Fe2+ [periplasm] -> Fe2+ [cytosol] + GDP [cytosol] + H+ [cytosol] + Phosphate [cytosol]
   Genes: WP_089323843.1

50. Iron (III) transport via ABC system (GTP) (periplasm) (FE3Gabcpp)
   GTP [cytosol] + H2O [cytosol] + Fe3+ [periplasm] -> Fe3+ [cytosol] + GDP [cytosol] + H+ [cytosol] + Phosphate [cytosol]
   Genes: WP_089323843.1

51. Enterochelin transport2 via ABC system periplasm (FEENTER2tpp)
   ATP [cytosol] + Enterochelin [cytosol] + H2O [cytosol] -> ADP [cytosol] + H+ [cytosol] + Phosphate [cytosol] + Enterochelin [periplasm]
   Genes: WP_089324218.1

52. Enterochelin transport (secretion) (FEENTERtpp)
   Enterochelin [cytosol] + H+ [periplasm] -> H+ [cytosol] + Enterochelin [periplasm]
   Genes: WP_089327446.1

53. Sn-glycerol-3-phosphoglycerol transport via ABC system (periplasm) (G3PGabcpp)
   ATP [cytosol] + H2O [cytosol] + Glycerophosphoglycerol [periplasm] -> ADP [cytosol] + Glycerophosphoglycerol [cytosol] + H+ [cytosol] + Phosphate [cytosol]

54. D-galactose transport via ABC system (periplasm) (GALabcpp), EC 3.6.3.17
   ATP [cytosol] + H2O [cytosol] + D-Galactose [periplasm] -> ADP [cytosol] + D-Galactose [cytosol] + H+ [cytosol] + Phosphate [cytosol]
   Genes: (WP_089324663.1 and WP_089329815.1 and WP_089329816.1 and WP_089329818.1) or (WP_089329815.1 and WP_089329816.1 and WP_089329817.1 and WP_089329818.1)

55. D-galactose transport in via proton symport (periplasm) (GALt2pp)
   D-Galactose [periplasm] + H+ [periplasm] -> D-Galactose [cytosol] + H+ [cytosol]
   Genes: WP_089329109.1 or WP_089329846.1

56. D-galacturonate transport via proton symport, reversible (periplasm) (GALURt2rpp)
   D-Galacturonate [periplasm] + H+ [periplasm] <-> D-Galacturonate [cytosol] + H+ [cytosol]
   Genes: WP_089325127.1

57. D-glucose transport via ABC system (periplasm) (GLCabcpp), EC 3.6.3.17
   ATP [cytosol] + H2O [cytosol] + D-Glucose [periplasm] -> ADP [cytosol] + D-Glucose [cytosol] + H+ [cytosol] + Phosphate [cytosol]
   Genes: WP_089325748.1 and WP_089325749.1 and WP_089325812.1 and WP_089327170.1

58. D-gluconate transport via proton symport, reversible (periplasm) (GLCNt2rpp)
   D-Gluconate [periplasm] + H+ [periplasm] <-> D-Gluconate [cytosol] + H+ [cytosol]
   Genes: WP_089328494.1

59. D-glucose transport in via proton symport (periplasm) (GLCt2pp)
   D-Glucose [periplasm] + H+ [periplasm] -> D-Glucose [cytosol] + H+ [cytosol]
   Genes: WP_089327238.1 or WP_089329109.1 or WP_089329846.1

60. D-glucuronate transport via proton symport, reversible (periplasm) (GLCURt2rpp)
   D-Glucuronate [periplasm] + H+ [periplasm] <-> D-Glucuronate [cytosol] + H+ [cytosol]
   Genes: WP_089325127.1

61. L-glutamate transport via proton symport, reversible (periplasm) (GLUt2rpp)
   L-Glutamate [periplasm] + H+ [periplasm] <-> L-Glutamate [cytosol] + H+ [cytosol]

62. Glycine betaine transport via proton symport (periplasm) (GLYBt2pp)
   Glycine betaine [periplasm] + H+ [periplasm] -> Glycine betaine [cytosol] + H+ [cytosol]
   Genes: WP_089329684.1

63. Glycerol-3-phosphate : phosphate antiporter (periplasm) (GLYC3Pt6pp)
   Phosphate [cytosol] + Glycerol 3-phosphate [periplasm] -> Glycerol 3-phosphate [cytosol] + Phosphate [periplasm]

64. Glycolate transport via proton symport, reversible (periplasm) (GLYCLTt2rpp)
   Glycolate [periplasm] + H+ [periplasm] <-> Glycolate [cytosol] + H+ [cytosol]
   Genes: WP_089329689.1

65. Glycerol transport via channel (periplasm) (GLYCtpp)
   Glycerol [cytosol] <-> Glycerol [periplasm]
   Genes: WP_089328959.1 (can also be spontaneous)

66. Glycine transport in via proton symport (periplasm) (GLYt2pp)
   Glycine [periplasm] + H+ [periplasm] -> Glycine [cytosol] + H+ [cytosol]
   Genes: WP_089330627.1

67. Guanine transport in via proton symport (periplasm) (GUAt2pp)
   Guanine [periplasm] + H+ [periplasm] -> Guanine [cytosol] + H+ [cytosol]
   Genes: WP_089323942.1

68. H2O transport via diffusion (periplasm) (H2Otpp)
   H2O [periplasm] <-> H2O [cytosol]
   Genes: none (spontaneous)

69. Hexanoate transport via proton symport, reversible (periplasm) (HEXt2rpp)
   H+ [periplasm] + Hexanoate (n-C6:0) [periplasm] <-> H+ [cytosol] + Hexanoate (n-C6:0) [cytosol]

70. L-histidine transport via ABC system (periplasm) (HISabcpp), EC 3.6.3.21
   ATP [cytosol] + H2O [cytosol] + L-Histidine [periplasm] -> ADP [cytosol] + H+ [cytosol] + L-Histidine [cytosol] + Phosphate [cytosol]
   Genes: WP_089323970.1 and WP_089328097.1

71. Hypoxanthine transport in via proton symport (periplasm) (HXANt2pp)
   H+ [periplasm] + Hypoxanthine [periplasm] -> H+ [cytosol] + Hypoxanthine [cytosol]
   Genes: WP_089323942.1

72. L-isoleucine transport via ABC system (periplasm) (ILEabcpp)
   ATP [cytosol] + H2O [cytosol] + L-Isoleucine [periplasm] -> ADP [cytosol] + H+ [cytosol] + L-Isoleucine [cytosol] + Phosphate [cytosol]
   Genes: (WP_089324244.1 and WP_089324245.1 and WP_089324246.1 and WP_089324304.1 and WP_089330762.1) or (WP_089324245.1 and WP_089324246.1 and WP_089327780.1 and WP_089330761.1 and WP_089330762.1) or (WP_089324246.1 and WP_089324304.1 and WP_089327433.1 and WP_089327436.1 and WP_089327437.1) or (WP_089324304.1 and WP_089325265.1 and WP_089327779.1 and WP_089330759.1 and WP_089330762.1)

73. Isethionate transport via ABC system (periplasm) (ISETACabcpp)
   ATP [cytosol] + H2O [cytosol] + Isethionic acid [periplasm] -> ADP [cytosol] + H+ [cytosol] + Isethionic acid [cytosol] + Phosphate [cytosol]
   Genes: (WP_089325189.1 and WP_089325190.1 and WP_089325191.1) or (WP_089325333.1 and WP_089327003.1 and WP_089327005.1) or (WP_089326138.1 and WP_089329510.1 and WP_089329512.1) or (WP_089329510.1 and WP_089329511.1 and WP_089329512.1)

74. Lactose transport via proton aniport (periplasm) (LCTSt3ipp)
   Lactose [cytosol] + H+ [periplasm] -> H+ [cytosol] + Lactose [periplasm]
   Genes: WP_089328358.1

75. L-cysteate transport via ABC system (periplasm) (LCYSTabcpp)
   ATP [cytosol] + H2O [cytosol] + L-Cysteate [periplasm] -> ADP [cytosol] + H+ [cytosol] + Phosphate [cytosol] + L-Cysteate [cytosol]
   Genes: WP_089325333.1 and WP_089327003.1 and WP_089327005.1

76. L-leucine transport via ABC system (periplasm) (LEUabcpp)
   ATP [cytosol] + H2O [cytosol] + L-Leucine [periplasm] -> ADP [cytosol] + H+ [cytosol] + L-Leucine [cytosol] + Phosphate [cytosol]
   Genes: (WP_089324304.1 and WP_089325265.1 and WP_089327779.1 and WP_089330759.1) or (WP_089324244.1 and WP_089324245.1 and WP_089324246.1 and WP_089324304.1 and WP_089330762.1) or (WP_089324245.1 and WP_089324246.1 and WP_089324304.1 and WP_089330761.1 and WP_089330762.1) or (WP_089324245.1 and WP_089324246.1 and WP_089327780.1 and WP_089330761.1 and WP_089330762.1) or (WP_089324246.1 and WP_089324304.1 and WP_089327433.1 and WP_089327436.1 and WP_089327437.1) or (WP_089324304.1 and WP_089325265.1 and WP_089327779.1 and WP_089330759.1 and WP_089330762.1)

77. L-lactate reversible transport via proton symport (periplasm) (L_LACt2rpp)
   H+ [periplasm] + L-Lactate [periplasm] <-> H+ [cytosol] + L-Lactate [cytosol]
   Genes: WP_089329689.1

78. Methanol reversible transport via diffusion (periplasm) (MEOHtrpp)
   Methanol [periplasm] <-> Methanol [cytosol]
   Genes: none (spontaneous)

79. Methanesulfonate transport via ABC system (periplasm) (MSO3abcpp)
   ATP [cytosol] + H2O [cytosol] + Methanesulfonate [periplasm] -> ADP [cytosol] + H+ [cytosol] + Methanesulfonate [cytosol] + Phosphate [cytosol]
   Genes: (WP_089325189.1 and WP_089325190.1 and WP_089325191.1) or (WP_089325333.1 and WP_089327003.1 and WP_089327005.1) or (WP_089329510.1 and WP_089329511.1 and WP_089329512.1)

80. Ammonium transport out via K+ antiport (periplasm) (NH4t4pp)
   Potassium [cytosol] + Ammonium [periplasm] -> Ammonium [cytosol] + Potassium [periplasm]
   Genes: WP_089327796.1

81. Phosphatidate transport via ABC system (n-C12:0, periplasm) (PA120abcpp)
   ATP [cytosol] + H2O [cytosol] + 1,2-didodecanoyl-sn-glycerol 3-phosphate [cytosol] -> ADP [cytosol] + H+ [cytosol] + Phosphate [cytosol] + 1,2-didodecanoyl-sn-glycerol 3-phosphate [periplasm]
   Genes: WP_089325914.1

82. Phosphatidate transport via ABC system (n-C14:0, periplasm) (PA140abcpp)
   ATP [cytosol] + H2O [cytosol] + 1,2-ditetradecanoyl-sn-glycerol 3-phosphate [cytosol] -> ADP [cytosol] + H+ [cytosol] + Phosphate [cytosol] + 1,2-ditetradecanoyl-sn-glycerol 3-phosphate [periplasm]
   Genes: WP_089325914.1

83. Phosphatidate transport via ABC system (n-C14:1, periplasm) (PA141abcpp)
   ATP [cytosol] + H2O [cytosol] + 1,2-ditetradec-7-enoyl-sn-glycerol 3-phosphate [cytosol] -> ADP [cytosol] + H+ [cytosol] + Phosphate [cytosol] + 1,2-ditetradec-7-enoyl-sn-glycerol 3-phosphate [periplasm]
   Genes: WP_089325914.1

84. Phosphatidate transport via ABC system (n-C16:0, periplasm) (PA160abcpp)
   ATP [cytosol] + H2O [cytosol] + 1,2-dihexadecanoyl-sn-glycerol 3-phosphate [cytosol] -> ADP [cytosol] + H+ [cytosol] + Phosphate [cytosol] + 1,2-dihexadecanoyl-sn-glycerol 3-phosphate [periplasm]
   Genes: WP_089325914.1

85. Phosphatidate transport via ABC system (n-C16:1, periplasm) (PA161abcpp)
   ATP [cytosol] + H2O [cytosol] + 1,2-dihexadec-9-enoyl-sn-glycerol 3-phosphate [cytosol] -> ADP [cytosol] + H+ [cytosol] + Phosphate [cytosol] + 1,2-dihexadec-9-enoyl-sn-glycerol 3-phosphate [periplasm]
   Genes: WP_089325914.1

86. Phosphatidate transport via ABC system (n-C18:0, periplasm) (PA180abcpp)
   ATP [cytosol] + H2O [cytosol] + 1,2-dioctadecanoyl-sn-glycerol 3-phosphate [cytosol] -> ADP [cytosol] + H+ [cytosol] + Phosphate [cytosol] + 1,2-dioctadecanoyl-sn-glycerol 3-phosphate [periplasm]
   Genes: WP_089325914.1

87. Phosphatidate transport via ABC system (n-C18:1, periplasm) (PA181abcpp)
   ATP [cytosol] + H2O [cytosol] + 1,2-dioctadec-11-enoyl-sn-glycerol 3-phosphate [cytosol] -> ADP [cytosol] + H+ [cytosol] + Phosphate [cytosol] + 1,2-dioctadec-11-enoyl-sn-glycerol 3-phosphate [periplasm]
   Genes: WP_089325914.1

88. Phenylacetic acid transport via sodium symport MSF (PACt3)
   Sodium [periplasm] + Phenylacetic acid [periplasm] <-> Sodium [cytosol] + Phenylacetic acid [cytosol]

89. Phosphatidylethanolamine transport via ABC system (n-C12:0, periplasm) (PE120abcpp)
   ATP [cytosol] + H2O [cytosol] + Phosphatidylethanolamine (didodecanoyl, n-C12:0) [cytosol] -> ADP [cytosol] + H+ [cytosol] + Phosphate [cytosol] + Phosphatidylethanolamine (didodecanoyl, n-C12:0) [periplasm]
   Genes: WP_089324218.1 or WP_089325914.1

90. Phosphatidylethanolamine transport via ABC system (n-C14:0, periplasm) (PE140abcpp)
   ATP [cytosol] + H2O [cytosol] + Phosphatidylethanolamine (ditetradecanoyl, n-C14:0) [cytosol] -> ADP [cytosol] + H+ [cytosol] + Phosphate [cytosol] + Phosphatidylethanolamine (ditetradecanoyl, n-C14:0) [periplasm]
   Genes: WP_089325914.1

91. Phosphatidylethanolamine transport via ABC system (n-C14:1, periplasm) (PE141abcpp)
   ATP [cytosol] + H2O [cytosol] + Phosphatidylethanolamine (ditetradec-7-enoyl, n-C14:1) [cytosol] -> ADP [cytosol] + H+ [cytosol] + Phosphate [cytosol] + Phosphatidylethanolamine (ditetradec-7-enoyl, n-C14:1) [periplasm]
   Genes: WP_089325914.1

92. Phosphatidylethanolamine transport via ABC system (n-C16:0, periplasm) (PE160abcpp)
   ATP [cytosol] + H2O [cytosol] + Phosphatidylethanolamine (dihexadecanoyl, n-C16:0) [cytosol] -> ADP [cytosol] + H+ [cytosol] + Phosphate [cytosol] + Phosphatidylethanolamine (dihexadecanoyl, n-C16:0) [periplasm]
   Genes: WP_089324218.1 or WP_089325914.1

93. Phosphatidylethanolamine transport via ABC system (n-C16:1, periplasm) (PE161abcpp)
   ATP [cytosol] + H2O [cytosol] + Phosphatidylethanolamine (dihexadec-9enoyl, n-C16:1) [cytosol] -> ADP [cytosol] + H+ [cytosol] + Phosphate [cytosol] + Phosphatidylethanolamine (dihexadec-9enoyl, n-C16:1) [periplasm]
   Genes: WP_089324218.1 or WP_089325914.1

94. Phosphatidylethanolamine transport via ABC system (n-C18:0, periplasm) (PE180abcpp)
   ATP [cytosol] + H2O [cytosol] + Phosphatidylethanolamine (dioctadecanoyl, n-C18:0) [cytosol] -> ADP [cytosol] + H+ [cytosol] + Phosphate [cytosol] + Phosphatidylethanolamine (dioctadecanoyl, n-C18:0) [periplasm]
   Genes: WP_089324218.1 or WP_089325914.1

95. Phosphatidylethanolamine transport via ABC system (n-C18:1, periplasm) (PE181abcpp)
   ATP [cytosol] + H2O [cytosol] + Phosphatidylethanolamine (dioctadec-11-enoyl, n-C18:1) [cytosol] -> ADP [cytosol] + H+ [cytosol] + Phosphate [cytosol] + Phosphatidylethanolamine (dioctadec-11-enoyl, n-C18:1) [periplasm]
   Genes: WP_089324218.1 or WP_089325914.1

96. Phosphatidylglycerol transport via ABC system (n-C12:0, periplasm) (PG120abcpp)
   ATP [cytosol] + H2O [cytosol] + Phosphatidylglycerol (didodecanoyl, n-C12:0) [cytosol] -> ADP [cytosol] + H+ [cytosol] + Phosphate [cytosol] + Phosphatidylglycerol (didodecanoyl, n-C12:0) [periplasm]
   Genes: WP_089325914.1

97. Phosphatidylglycerol transport via ABC system (n-C14:0, periplasm) (PG140abcpp)
   ATP [cytosol] + H2O [cytosol] + Phosphatidylglycerol (ditetradecanoyl, n-C14:0) [cytosol] -> ADP [cytosol] + H+ [cytosol] + Phosphate [cytosol] + Phosphatidylglycerol (ditetradecanoyl, n-C14:0) [periplasm]
   Genes: WP_089325914.1

98. Phosphatidylglycerol transport via ABC system (n-C14:1, periplasm) (PG141abcpp)
   ATP [cytosol] + H2O [cytosol] + Phosphatidylglycerol (ditetradec-7-enoyl, n-C14:1) [cytosol] -> ADP [cytosol] + H+ [cytosol] + Phosphate [cytosol] + Phosphatidylglycerol (ditetradec-7-enoyl, n-C14:1) [periplasm]
   Genes: WP_089325914.1

99. Phosphatidylglycerol transport via ABC system (n-C16:0, periplasm) (PG160abcpp)
   ATP [cytosol] + H2O [cytosol] + Phosphatidylglycerol (dihexadecanoyl, n-C16:0) [cytosol] -> ADP [cytosol] + H+ [cytosol] + Phosphate [cytosol] + Phosphatidylglycerol (dihexadecanoyl, n-C16:0) [periplasm]
   Genes: WP_089325914.1

100. Phosphatidylglycerol transport via ABC system (n-C16:1, periplasm) (PG161abcpp)
   ATP [cytosol] + H2O [cytosol] + Phosphatidylglycerol (dihexadec-9-enoyl, n-C16:1) [cytosol] -> ADP [cytosol] + H+ [cytosol] + Phosphate [cytosol] + Phosphatidylglycerol (dihexadec-9-enoyl, n-C16:1) [periplasm]
   Genes: WP_089325914.1

101. Phosphatidylglycerol transport via ABC system (n-C18:0, periplasm) (PG180abcpp)
   ATP [cytosol] + H2O [cytosol] + Phosphatidylglycerol (dioctadecanoyl, n-C18:0) [cytosol] -> ADP [cytosol] + H+ [cytosol] + Phosphate [cytosol] + Phosphatidylglycerol (dioctadecanoyl, n-C18:0) [periplasm]
   Genes: WP_089325914.1

102. Phosphatidylglycerol transport via ABC system (n-C18:1, periplasm) (PG181abcpp)
   ATP [cytosol] + H2O [cytosol] + Phosphatidylglycerol (dioctadec-11-enoyl, n-C18:1) [cytosol] -> ADP [cytosol] + H+ [cytosol] + Phosphate [cytosol] + Phosphatidylglycerol (dioctadec-11-enoyl, n-C18:1) [periplasm]
   Genes: WP_089325914.1

103. Phosphatidylglycerophosphate transport via ABC system (n-C16:0, periplasm) (PGP160abcpp)
   ATP [cytosol] + H2O [cytosol] + Phosphatidylglycerophosphate (dihexadecanoyl, n-C16:0) [cytosol] -> ADP [cytosol] + H+ [cytosol] + Phosphate [cytosol] + Phosphatidylglycerophosphate (dihexadecanoyl, n-C16:0) [periplasm]
   Genes: WP_089324218.1 or WP_089325914.1

104. Phosphatidylglycerophosphate transport via ABC system (n-C16:1, periplasm) (PGP161abcpp)
   ATP [cytosol] + H2O [cytosol] + Phosphatidylglycerophosphate (dihexadec-9-enoyl, n-C16:1) [cytosol] -> ADP [cytosol] + H+ [cytosol] + Phosphate [cytosol] + Phosphatidylglycerophosphate (dihexadec-9-enoyl, n-C16:1) [periplasm]
   Genes: WP_089324218.1 or WP_089325914.1

105. Protoheme transport via ABC system (periplasm) (PHEMEabcpp), EC 3.6.3.41
   ATP [cytosol] + H2O [cytosol] + Protoheme [cytosol] -> ADP [cytosol] + H+ [cytosol] + Phosphate [cytosol] + Protoheme [periplasm]

106. Inorganic diphosphatase (one proton translocation) (periplasm) (PPA_1pp), EC 3.6.1.1
   H2O [cytosol] + Diphosphate [cytosol] -> 2 Phosphate [cytosol] + H+ [periplasm]
   Genes: WP_089329852.1

107. H+/Propionate symporter (periplasm) (PPAt2pp)
   H+ [periplasm] + Propionate (n-C3:0) [periplasm] -> H+ [cytosol] + Propionate (n-C3:0) [cytosol]
   Genes: WP_089330934.1

108. Na+/Propionate symporter (periplasm) (PPAt4pp)
   Sodium [periplasm] + Propionate (n-C3:0) [periplasm] -> Sodium [cytosol] + Propionate (n-C3:0) [cytosol]
   Genes: WP_089330934.1

109. L-Prolinylglycine (Pro-Gly) transport via ABC system (periplasm) (PROGLYabcpp)
   ATP [cytosol] + H2O [cytosol] + L-Prolinylglycine [periplasm] -> ADP [cytosol] + H+ [cytosol] + Phosphate [cytosol] + L-Prolinylglycine [cytosol]
   Genes: (WP_089325979.1 and WP_089327684.1 and WP_089329749.1 and WP_089330291.1 and WP_089331040.1) or (WP_089325979.1 and WP_089327684.1 and WP_089329749.1 and WP_089330352.1 and WP_089331040.1) or (WP_089325979.1 and WP_089329749.1 and WP_089330291.1 and WP_089331039.1 and WP_089331040.1) or (WP_089325979.1 and WP_089329749.1 and WP_089330352.1 and WP_089331039.1 and WP_089331040.1) or (WP_089327284.1 and WP_089329749.1 and WP_089330352.1 and WP_089331039.1 and WP_089331040.1)

110. L-proline reversible transport via proton symport (periplasm) (PROt2rpp)
   H+ [periplasm] + L-Proline [periplasm] <-> H+ [cytosol] + L-Proline [cytosol]
   Genes: WP_089329684.1

111. Putrescine transport via ABC system (periplasm) (PTRCabcpp), EC 3.6.3.31
   ATP [cytosol] + H2O [cytosol] + Putrescine [periplasm] -> ADP [cytosol] + H+ [cytosol] + Phosphate [cytosol] + Putrescine [cytosol]
   Genes: WP_089328527.1 or (WP_089328524.1 and WP_089328525.1 and WP_089328526.1 and WP_089328527.1)

112. Putrescine transport in via proton symport (PTRCt2pp)
   H+ [periplasm] + Putrescine [periplasm] -> H+ [cytosol] + Putrescine [cytosol]
   Genes: WP_089330196.1

113. P XYLtpp (P_XYLtpp)
   P-methyltoluene [periplasm] <-> P-methyltoluene [cytosol]

114. Pyruvate transport via sodium symport (PYRt4pp)
   Sodium [periplasm] + Pyruvate [periplasm] -> Sodium [cytosol] + Pyruvate [cytosol]
   Genes: WP_089330934.1

115. D-ribose transport via ABC system (periplasm) (RIBabcpp), EC 3.6.3.17
   ATP [cytosol] + H2O [cytosol] + D-Ribose [periplasm] -> ADP [cytosol] + H+ [cytosol] + Phosphate [cytosol] + D-Ribose [cytosol]
   Genes: WP_089330467.1 or (WP_089329816.1 and WP_089329817.1 and WP_089329818.1) or (WP_089324663.1 and WP_089329815.1 and WP_089329816.1 and WP_089329818.1) or (WP_089329815.1 and WP_089329816.1 and WP_089329817.1 and WP_089329818.1)

116. Salmochelin S4 transport via ABC system periplasm (SALCHS4abcpp)
   ATP [cytosol] + H2O [cytosol] + Salmochelin-S4 [cytosol] -> ADP [cytosol] + H+ [cytosol] + Phosphate [cytosol] + Salmochelin-S4 [periplasm]
   Genes: WP_089324218.1

117. Salicin transport via PEPPyr  periplasm (SALCptspp)
   Phosphoenolpyruvate [cytosol] + Salicin [periplasm] -> Pyruvate [cytosol] + Salicin 6-phosphate [cytosol]

118. Spermidine transport via ABC system (periplasm) (SPMDabcpp), EC 3.6.3.31
   ATP [cytosol] + H2O [cytosol] + Spermidine [periplasm] -> ADP [cytosol] + H+ [cytosol] + Phosphate [cytosol] + Spermidine [cytosol]
   Genes: WP_089328524.1 and WP_089328525.1 and WP_089328526.1 and WP_089328527.1

119. Sulfoacetate transport via ABC system (periplasm) (SULFACabcpp)
   ATP [cytosol] + H2O [cytosol] + Sulfoacetate [periplasm] -> ADP [cytosol] + H+ [cytosol] + Phosphate [cytosol] + Sulfoacetate [cytosol]
   Genes: (WP_089325189.1 and WP_089325190.1 and WP_089325191.1) or (WP_089325333.1 and WP_089327003.1 and WP_089327005.1)

120. D Tartrate facilitated transport periplasm (TARTRDtpp)
   D-tartrate [periplasm] <-> D-tartrate [cytosol]

121. Taurine transport via ABC system (periplasm) (TAURabcpp), EC 3.6.3.36
   ATP [cytosol] + H2O [cytosol] + Taurine [periplasm] -> ADP [cytosol] + H+ [cytosol] + Phosphate [cytosol] + Taurine [cytosol]
   Genes: (WP_089325189.1 and WP_089325190.1 and WP_089325191.1) or (WP_089325333.1 and WP_089327003.1 and WP_089327005.1) or (WP_089326138.1 and WP_089329510.1 and WP_089329512.1) or (WP_089329510.1 and WP_089329511.1 and WP_089329512.1)

122. UHBZ1t LPAREN pp RPAREN (UHBZ1t_pp)
   H+ [periplasm] + 4-Hydroxybenzoate [periplasm] <-> 4-Hydroxybenzoate [cytosol] + H+ [cytosol]
   Genes: WP_089328875.1

123. Uracil transport in via proton symport (periplasm) (URAt2pp)
   H+ [periplasm] + Uracil [periplasm] -> H+ [cytosol] + Uracil [cytosol]
   Genes: WP_089324125.1

124. Urea transport via facilitate diffusion (periplasm) (UREAtpp)
   Urea [periplasm] <-> Urea [cytosol]
   Genes: WP_089327797.1 or WP_089328959.1

125. L-valine transport via ABC system (periplasm) (VALabcpp)
   ATP [cytosol] + H2O [cytosol] + L-Valine [periplasm] -> ADP [cytosol] + H+ [cytosol] + Phosphate [cytosol] + L-Valine [cytosol]
   Genes: (WP_089324244.1 and WP_089324245.1 and WP_089324246.1 and WP_089324304.1 and WP_089330762.1) or (WP_089324245.1 and WP_089324246.1 and WP_089327780.1 and WP_089330761.1 and WP_089330762.1) or (WP_089324246.1 and WP_089324304.1 and WP_089327433.1 and WP_089327436.1 and WP_089327437.1) or (WP_089324304.1 and WP_089325265.1 and WP_089327779.1 and WP_089330759.1 and WP_089330762.1)

126. Vanillinproton symport transport (VNLNpp)
   H+ [periplasm] + Vanillin [periplasm] <-> H+ [cytosol] + Vanillin [cytosol]

127. D-xylose transport via ABC system (periplasm) (XYLabcpp)
   ATP [cytosol] + H2O [cytosol] + D-Xylose [periplasm] -> ADP [cytosol] + H+ [cytosol] + Phosphate [cytosol] + D-Xylose [cytosol]
   Genes: WP_089330466.1 and WP_089330467.1 and WP_089330477.1

128. D-xylose transport in via proton symport (periplasm) (XYLt2pp)
   H+ [periplasm] + D-Xylose [periplasm] -> H+ [cytosol] + D-Xylose [cytosol]
   Genes: WP_089326102.1

129. L-xylulose transport in via proton symport (periplasm) (XYLUt2pp)
   H+ [periplasm] + L-Xylulose [periplasm] -> H+ [cytosol] + L-Xylulose [cytosol]

130. Arsenate reversible transport via symport (periplasm) (ASO4rt2rpp)
   H+ [periplasm] + Arsenate [periplasm] <-> Arsenate [cytosol] + H+ [cytosol]
   Genes: WP_089327900.1

131. Arsenate transporter via sodium antiport (periplasm) (ASO4t4pp)
   Arsenate [cytosol] + Sodium [periplasm] -> Sodium [cytosol] + Arsenate [periplasm]
   Genes: WP_089327970.1

132. L-cysteine uptake via ABC system (periplasm) (CYSabcpp), EC 3.6.3.21
   ATP [cytosol] + H2O [cytosol] + L-Cysteine [periplasm] -> ADP [cytosol] + L-Cysteine [cytosol] + H+ [cytosol] + Phosphate [cytosol]
   Genes: WP_089323970.1 and WP_089328097.1 and WP_089329146.1

133. L-cysteine export via facilitated transport (CYStpp)
   L-Cysteine [cytosol] -> L-Cysteine [periplasm]
   Genes: WP_089324583.1 or WP_089330806.1

134. Glutathione export via ABC system (cytoplasm to periplasm) (GTHRDabc2pp)
   ATP [cytosol] + Reduced glutathione [cytosol] + H2O [cytosol] -> ADP [cytosol] + H+ [cytosol] + Phosphate [cytosol] + Reduced glutathione [periplasm]
   Genes: WP_089329525.1

135. Reduced glutathione via ABC system (periplasm) (GTHRDabcpp)
   ATP [cytosol] + H2O [cytosol] + Reduced glutathione [periplasm] -> ADP [cytosol] + Reduced glutathione [cytosol] + H+ [cytosol] + Phosphate [cytosol]
   Genes: (WP_089324255.1 and WP_089325975.1 and WP_089327285.1 and WP_089329751.1) or (WP_089325620.1 and WP_089325975.1 and WP_089328564.1 and WP_089329751.1) or (WP_089325975.1 and WP_089327285.1 and WP_089328564.1 and WP_089329751.1)

136. L-lysine transport via ABC system (periplasm) (LYSabcpp), EC 3.6.3.21
   ATP [cytosol] + H2O [cytosol] + L-Lysine [periplasm] -> ADP [cytosol] + H+ [cytosol] + L-Lysine [cytosol] + Phosphate [cytosol]
   Genes: WP_089323970.1 and WP_089328097.1

137. L-lysine transport out via proton antiport (cytoplasm to periplasm) (LYSt3pp)
   L-Lysine [cytosol] + H+ [periplasm] -> H+ [cytosol] + L-Lysine [periplasm]
   Genes: WP_089326498.1

138. Melibiose transport in via symport (periplasm) (MELIBt2pp)
   H+ [periplasm] + Melibiose [periplasm] -> H+ [cytosol] + Melibiose [cytosol]
   Genes: WP_089326102.1 or WP_089326360.1

139. Melibiose transport in via antiport (periplasm) (MELIBt3ipp)
   Melibiose [cytosol] + H+ [periplasm] -> H+ [cytosol] + Melibiose [periplasm]
   Genes: WP_089328358.1

140. L-threonine transport via ABC system (periplasm) (THRabcpp)
   ATP [cytosol] + H2O [cytosol] + L-Threonine [periplasm] -> ADP [cytosol] + H+ [cytosol] + Phosphate [cytosol] + L-Threonine [cytosol]
   Genes: (WP_089324244.1 and WP_089324245.1 and WP_089324246.1 and WP_089324304.1 and WP_089330762.1) or (WP_089324304.1 and WP_089325265.1 and WP_089327779.1 and WP_089330759.1 and WP_089330762.1)

141. L-threonine efflux transport via proton antiport (periplasm) (THRt2pp)
   L-Threonine [cytosol] + H+ [periplasm] -> H+ [cytosol] + L-Threonine [periplasm]
   Genes: WP_089325891.1